Chorismate biosynthesis in Pseudolabrys taiwanensis

Class: Metabolic intermediate biosynthesis. Proteins placed by automatic annotation (unreviewed entries).

Sub-pathway: chorismate from D-erythrose 4-phosphate and phosphoenolpyruvate
Step 2 of 7: 3-dehydroquinate synthase (EC 4.2.3.4); shikimate kinase (EC 2.7.1.71). Genes: aroB (DW352_16675, A0A345ZYL8)
  7-phospho-2-dehydro-3-deoxy-D-arabino-heptonate = 3-dehydroquinate + phosphate [RHEA:21968]
  shikimate + ATP = 3-phosphoshikimate + ADP + H(+) [RHEA:13121]
Step 3 of 7: 3-dehydroquinate dehydratase (EC 4.2.1.10). Genes: aroQ (DW352_07860, A0A345ZU39)
  3-dehydroquinate = 3-dehydroshikimate + H2O [RHEA:21096]
Step 4 of 7: shikimate dehydrogenase (NADP(+)) (EC 1.1.1.25). Genes: aroE (DW352_12945, A0A345ZWP2), DW352_15295 (A0A345ZXX0)
  shikimate + NADP(+) = 3-dehydroshikimate + NADPH + H(+) [RHEA:17737]
Step 5 of 7: shikimate kinase (EC 2.7.1.71). Genes: aroK (DW352_26110, A0A346A4Y7)
  shikimate + ATP = 3-phosphoshikimate + ADP + H(+) [RHEA:13121]
Step 6 of 7: 3-phosphoshikimate 1-carboxyvinyltransferase (EC 2.5.1.19). Genes: aroA (DW352_18580, A0A345ZZJ5)
  3-phosphoshikimate + phosphoenolpyruvate = 5-O-(1-carboxyvinyl)-3-phosphoshikimate + phosphate [RHEA:21256]
Step 7 of 7: chorismate synthase (EC 4.2.3.5). Genes: aroC (DW352_10915, A0A345ZVN0)
  5-O-(1-carboxyvinyl)-3-phosphoshikimate = chorismate + phosphate [RHEA:21020]
